Pathway: Glyoxylate and dicarboxylate metabolism - Polynucleobacter tropicus
KEGG pathway ptrp00630
Organism: Polynucleobacter tropicus (Prokaryotes > Bacteria > Betaproteobacteria > Polynucleobacter)
The steps and any description are KEGG's general ones. This genome's genes are matched to them by orthology.
Class: Metabolism > Carbohydrate metabolism

Glyoxylate cycle (module M00012, complete in this genome)
1. Acetyl-CoA + Oxaloacetate <=> Citrate. Citrate + CoA <=> Acetyl-CoA + H2O + Oxaloacetate (R00351, EC 2.3.3.1). Catalysed by citrate synthase: gltA (DCO17_06145).
2. Citrate <=> cis-Aconitate. Citrate <=> cis-Aconitate + H2O (R01325, EC 4.2.1.3). Catalysed by aconitate hydratase 2 / 2-methylisocitrate dehydratase: DCO17_05360.
3. cis-Aconitate <=> Isocitrate. Isocitrate <=> cis-Aconitate + H2O (R01900, EC 4.2.1.3). Catalysed by aconitate hydratase 2 / 2-methylisocitrate dehydratase: DCO17_05360.
4. Isocitrate => Glyoxylate. Isocitrate <=> Succinate + Glyoxylate (R00479, EC 4.1.3.1). Catalysed by isocitrate/methylisocitrate lyase: DCO17_07825.
5. Acetyl-CoA + Glyoxylate <=> (S)-Malate. (S)-Malate + CoA <=> Acetyl-CoA + H2O + Glyoxylate (R00472, EC 2.3.3.9). Catalysed by malate synthase: DCO17_06470.
6. (S)-Malate <=> Oxaloacetate. (S)-Malate + NAD+ <=> Oxaloacetate + NADH + H+ (R00342, EC 1.1.1.37). Catalysed by malate dehydrogenase: DCO17_06180.

Propanoyl-CoA metabolism, propanoyl-CoA => succinyl-CoA (module M00741, partly present)
1. Propanoyl-CoA => (S)-Methylmalonyl-CoA. ATP + Propanoyl-CoA + HCO3- <=> ADP + Orthophosphate + (S)-Methylmalonyl-CoA (R01859, EC 6.4.1.3). Catalysed by propionyl-CoA carboxylase alpha subunit: accC (DCO17_05510); propionyl-CoA carboxylase beta subunit: DCO17_05515.
2. (S)-Methylmalonyl-CoA => (R)-Methylmalonyl-CoA. Reaction R02765. No gene is listed for this step.
3. (R)-Methylmalonyl-CoA <=> Succinyl-CoA (R00833, EC 5.4.99.2). Catalysed by methylmalonyl-CoA mutase: DCO17_05525.

Further reactions
* Acetyl-CoA => Acetoacetyl-CoA. 2 Acetyl-CoA <=> CoA + Acetoacetyl-CoA (R00238, EC 2.3.1.9). Catalysed by acetyl-CoA C-acetyltransferase: DCO17_05440, DCO17_07800.
* Acetoacetyl-CoA => (R)-3-Hydroxybutanoyl-CoA. (R)-3-Hydroxybutanoyl-CoA + NADP+ <=> Acetoacetyl-CoA + NADPH + H+ (R01977, EC 1.1.1.36). Catalysed by acetoacetyl-CoA reductase: DCO17_05455.
* 2-Phosphoglycolate => Glycolate. 2-Phosphoglycolate + H2O <=> Glycolate + Orthophosphate (R01334, EC 3.1.3.18). Catalysed by phosphoglycolate phosphatase: DCO17_02050.
* Glycolate + Oxygen <=> Glyoxylate + Hydrogen peroxide (R00475, EC 1.1.3.15). Catalysed by glycolate dehydrogenase FAD-linked subunit: DCO17_08910; glycolate dehydrogenase FAD-binding subunit: DCO17_08915; glycolate dehydrogenase iron-sulfur subunit: DCO17_08920.
* Glyoxylate + L-Glutamate => 2-Oxoglutarate + Glycine. Glycine + 2-Oxoglutarate <=> Glyoxylate + L-Glutamate (R00372, EC 2.6.1.44). Catalysed by alanine-glyoxylate transaminase / serine-glyoxylate transaminase / serine-pyruvate transaminase: DCO17_03615.
* Glyoxylate => Glycine. L-Alanine + Glyoxylate <=> Pyruvate + Glycine (R00369, EC 2.6.1.44). Catalysed by alanine-glyoxylate transaminase / serine-glyoxylate transaminase / serine-pyruvate transaminase: DCO17_03615.
* Glycine => L-Serine. 5,10-Methylenetetrahydrofolate + Glycine + H2O <=> Tetrahydrofolate + L-Serine (R00945, EC 2.1.2.1). Catalysed by glycine hydroxymethyltransferase: glyA (DCO17_01440).
* L-Serine + Glyoxylate <=> Hydroxypyruvate + Glycine (R00588, EC 2.6.1.45). Catalysed by alanine-glyoxylate transaminase / serine-glyoxylate transaminase / serine-pyruvate transaminase: DCO17_03615.
* Hydroxypyruvate => D-Glycerate. D-Glycerate + NAD+ <=> Hydroxypyruvate + NADH + H+ (R01388, EC 1.1.1.81). Catalysed by glyoxylate/hydroxypyruvate/2-ketogluconate reductase: DCO17_02010.
* Hydroxypyruvate => D-Glycerate. D-Glycerate + NADP+ <=> Hydroxypyruvate + NADPH + H+ (R01392, EC 1.1.1.79, 1.1.1.81). Catalysed by glyoxylate/hydroxypyruvate/2-ketogluconate reductase: DCO17_02010.
* Glycine => Ammonia. Glycine + Tetrahydrofolate + NAD+ <=> 5,10-Methylenetetrahydrofolate + Ammonia + CO2 + NADH + H+ (R01221, EC 1.4.1.27). Catalysed by dihydrolipoyl dehydrogenase: lpdA (DCO17_05820), lpdA (DCO17_06310); glycine cleavage system H protein: gcvH (DCO17_00135).
* Formate <=> CO2. Formate + NAD+ <=> H+ + CO2 + NADH (R00519, EC 1.17.1.9). Catalysed by formate dehydrogenase major subunit: DCO17_04535, DCO17_07315; formate dehydrogenase iron-sulfur subunit: DCO17_07310; formate dehydrogenase subunit gamma: DCO17_07300; formate dehydrogenase beta subunit: DCO17_04530.
* Oxalyl-CoA => Formyl-CoA. Oxalyl-CoA <=> Formyl-CoA + CO2 (R01908, EC 4.1.1.8). Catalysed by oxalyl-CoA decarboxylase: DCO17_03805.
* Glycolate <=> Glyoxylate. Glycolate + NADP+ <=> Glyoxylate + NADPH + H+ (R00465, EC 1.1.1.79). Catalysed by glyoxylate/hydroxypyruvate/2-ketogluconate reductase: DCO17_02010.
* Glycolate => Glyoxylate. Glycolate + Acceptor <=> Glyoxylate + Reduced acceptor (R00476, EC 1.1.99.14). Catalysed by glycolate dehydrogenase FAD-linked subunit: DCO17_08910; glycolate dehydrogenase FAD-binding subunit: DCO17_08915; glycolate dehydrogenase iron-sulfur subunit: DCO17_08920.
* Hydroxypyruvate <=> 2-Hydroxy-3-oxopropanoate (R01394, EC 5.3.1.22). Catalysed by hydroxypyruvate isomerase: hyi (DCO17_05180).
* D-Glycerate <=> 2-Hydroxy-3-oxopropanoate. D-Glycerate + NAD+ <=> 2-Hydroxy-3-oxopropanoate + NADH + H+ (R01745, EC 1.1.1.60). Catalysed by 2-hydroxy-3-oxopropionate reductase: DCO17_05175.
* D-Glycerate <=> 2-Hydroxy-3-oxopropanoate. D-Glycerate + NADP+ <=> 2-Hydroxy-3-oxopropanoate + NADPH + H+ (R01747, EC 1.1.1.60). Catalysed by 2-hydroxy-3-oxopropionate reductase: DCO17_05175.
* D-Glycerate => 2-Phospho-D-glycerate. D-Glycerate + ATP <=> 2-Phospho-D-glycerate + ADP (R08572, EC 2.7.1.165). Catalysed by glycerate 2-kinase: DCO17_09400.
* Acetate => Acetyl-CoA. ATP + Acetate + CoA <=> AMP + Diphosphate + Acetyl-CoA (R00235, EC 6.2.1.1). Catalysed by acetyl-CoA synthetase: acs (DCO17_04495).
* (R,R)-Tartaric acid <=> Oxaloacetate. (R,R)-Tartaric acid <=> Oxaloacetate + H2O (R00339, EC 4.2.1.32). Catalysed by L(+)-tartrate dehydratase alpha subunit: DCO17_02725; L(+)-tartrate dehydratase beta subunit: DCO17_02730.
* N-Formylderivatives => Formate. 10-Formyltetrahydrofolate + H2O <=> Formate + Tetrahydrofolate (R00944, EC 3.5.1.10). Catalysed by formyltetrahydrofolate deformylase: purU (DCO17_04440).
* meso-Tartaric acid <=> 2-Hydroxy-3-oxosuccinate. meso-Tartaric acid + NAD+ <=> 2-Hydroxy-3-oxosuccinate + NADH + H+ (R02545, EC 1.1.1.93). Catalysed by tartrate dehydrogenase/decarboxylase / D-malate dehydrogenase: DCO17_04870.
* (R,R)-Tartaric acid <=> 2-Hydroxy-3-oxosuccinate. (R,R)-Tartaric acid + NAD+ <=> 2-Hydroxy-3-oxosuccinate + NADH + H+ (R06180, EC 1.1.1.93). Catalysed by tartrate dehydrogenase/decarboxylase / D-malate dehydrogenase: DCO17_04870.

Modules complete in this genome
* Glyoxylate cycle (M00012)
